A KEGG organism pathway
Organism: Rattus norvegicus (rat) (Eukaryotes > Animals > Mammals > Rodents)
Derived from the reference map by orthology, which does not show that the pathway is active here.

Interactions and regulation:
  Vamp2 binds Stx4.
  Avp activates Avpr2.
  Avpr2 activates Gnas.
  Gnas activates Adcy6/Adcy9/Adcy3.
  Adcy6/Adcy9/Adcy3 activates 3',5'-Cyclic AMP.
  3',5'-Cyclic AMP activates Prkaca/Prkacb.
  Prkaca/Prkacb activates Arhgdig/Arhgdia/Arhgdib and Creb3l4 group (Creb3l4, Creb3l3, Creb3l1, Creb3l2, Creb5, Creb1).
  Prkaca/Prkacb activates Aqp2 by phosphorylation.
  Creb3l4 group induces expression of Aqp2.

Genes:
  Avpr2 (25108): vasopressin V2 receptor [K04228]
  Prkaca (25636): cAMP-dependent protein kinase catalytic subunit alpha [K04345; EC 2.7.11.11]
  Prkacb (293508): cAMP-dependent protein kinase catalytic subunit beta [K04345; EC 2.7.11.11]
  Gnas (24896): SCG6 (secretogranin VI) isoform SCG6 precursor [K04632]
  Dctn1 (29167): dynactin subunit 1 [K04648]
  Avp (24221): vasopressin-neurophysin 2-copeptin preproprotein [K05242]
  Creb1 (81646): cyclic AMP-responsive element-binding protein 1 isoform A [K05870]
  Nsf (60355): vesicle-fusing ATPase [K06027; EC 3.6.4.6]
  Rab5al1 (100361891): ras-related protein Rab-5A [K07887]
  Rab5a (64633): ras-related protein Rab-5A [K07887]
  Rab5b (288779): ras-related protein Rab-5B [K07888]
  Rab5c (287709): ras-related protein Rab-5C [K07889]
  Rab11a (81830): ras-related protein Rab-11A [K07904]
  Rab11b (79434): ras-related protein Rab-11B [K07905]
  Adcy3 (64508): adenylate cyclase type 3 [K08043; EC 4.6.1.1]
  Adcy6 (25289): adenylate cyclase type 6 isoform 2 [K08046; EC 4.6.1.1]
  Adcy9 (302950): adenylate cyclase type 9 [K08049; EC 4.6.1.1]
  Creb5 (500131): cyclic AMP-responsive element-binding protein 5 [K09047]
  Creb3 (298400): cyclic AMP-responsive element-binding protein 3 [K09048]
  Creb3l4 (310616): cyclic AMP-responsive element-binding protein 3-like protein 4 [K09048]
  Creb3l3 (314638): cyclic AMP-responsive element-binding protein 3-like protein 3 [K09048]
  Creb3l1 (362165): cyclic AMP-responsive element-binding protein 3-like protein 1 [K09048]
  Creb3l2 (362339): cyclic AMP-responsive element-binding protein 3-like protein 2 [K09048]
  Aqp2 (25386): aquaporin 2 [K09865]
  Aqp4 (25293): aquaporin-4 isoform M1 [K09866]
  Aqp3 (65133): aquaporin 3 [K09876]
  Dync1h1 (29489): cytoplasmic dynein 1 heavy chain 1 [K10413]
  Dync2h1 (65209): cytoplasmic dynein 2 heavy chain 1 [K10414]
  Dync1i2 (116659): cytoplasmic dynein 1 intermediate chain 2 isoform 2 [K10415]
  Dync1i1 (29564): cytoplasmic dynein 1 intermediate chain 1 [K10415]
  Dync1li1 (252902): cytoplasmic dynein 1 light intermediate chain 1 [K10416]
  Dync1li2 (81655): cytoplasmic dynein 1 light intermediate chain 2 isoform 2 [K10416]
  Dync2li1 (298767): cytoplasmic dynein 2 light intermediate chain 1 [K10417]
  Dynll2 (140734): dynein light chain 2, cytoplasmic [K10418]
  Dynll1 (58945): dynein light chain 1, cytoplasmic [K10418]
  Dctn2 (299850): dynactin subunit 2 [K10424]
  Dctn4 (84428): dynactin subunit 4 [K10426]
  Dctn5 (308961): dynactin subunit 5 [K10427]
  Dctn6 (290798): dynactin subunit 6 [K10428]
  Arhgdig (360500): rho GDP-dissociation inhibitor 3 [K12462]
  Arhgdia (360678): rho GDP-dissociation inhibitor 1 [K12462]
  Arhgdib (362456): rho GDP-dissociation inhibitor 2 [K12462]
  Stx4 (81803): syntaxin-4 [K13502]
  Vamp2 (24803): vesicle-associated membrane protein 2 [K13504]

Compounds on the reference map, across all species:
H2O; 3',5'-Cyclic AMP

This pathway is Vasopressin-regulated water reabsorption - Rattus norvegicus (rat).
KEGG pathway rno04962
Class: Organismal Systems > Excretory system

In the kidney, the antidiuretic hormone vasopressin (AVP) is a critical regulator of water homeostasis by controlling the water movement from lumen to the interstitium for water reabsorption and adjusting the urinary water excretion. In normal physiology, AVP is secreted into the circulation by the posterior pituitary gland, in response to an increase in serum osmolality or a decrease in effective circulating volume. When reaching the kidney, AVP binds to V2 receptors on the basolateral surface of the collecting duct epithelium, triggering a G-protein-linked signaling cascade, which leads to water channel aquaporin-2 (AQP2) vesicle insertion into the apical plasma membrane. This results in higher water permeability in the collecting duct and, driven by an osmotic gradient, pro-urinary water then passes the membrane through AQP2 and leaves the cell on the basolateral side via AQP3 and AQP4 water channels, which are constitutively expressed on the basolateral side of these cells. When isotonicity is restored, reduced blood AVP levels results in AQP2 internalization, leaving the apical membrane watertight again.

References:
  Boone M and Deen PM. Physiology and pathophysiology of the vasopressin-regulated renal water reabsorption. Pflugers Arch 456:1005-24 (2008) doi:10.1007/s00424-008-0498-1
  Takata K et al. Localization and trafficking of aquaporin 2 in the kidney. Histochem Cell Biol 130:197-209 (2008) doi:10.1007/s00418-008-0457-0
  Nielsen S et al. Physiology and pathophysiology of renal aquaporins. J Am Soc Nephrol 10:647-63 (1999)
  Marples D et al. Long-term regulation of aquaporins in the kidney. Am J Physiol 276:F331-9 (1999) doi:10.1152/ajprenal.1999.276.3.F331
  Ward DT et al. Modulation of vasopressin-elicited water transport by trafficking of aquaporin2-containing vesicles. Annu Rev Physiol 61:683-97 (1999) doi:10.1146/annurev.physiol.61.1.683
  Fenton RA and Moeller HB. Recent discoveries in vasopressin-regulated aquaporin-2 trafficking. Prog Brain Res 170:571-9 (2008) doi:10.1016/S0079-6123(08)00444-5
  Nielsen S et al. Aquaporins in the kidney: from molecules to medicine. Physiol Rev 82:205-44 (2002) doi:10.1152/physrev.00024.2001
  Deen PM et al. Routing of the aquaporin-2 water channel in health and disease. Eur J Cell Biol 79:523-30 (2000) doi:10.1078/0171-9335-00075
  Bonilla-Felix M. Development of water transport in the collecting duct. Am J Physiol Renal Physiol 287:F1093-101 (2004) doi:10.1152/ajprenal.00119.2004
  Uawithya P et al. Transcriptional profiling of native inner medullary collecting duct cells from rat kidney. Physiol Genomics 32:229-53 (2008) doi:10.1152/physiolgenomics.00201.2007
  Nguyen MK et al. Molecular pathogenesis of nephrogenic diabetes insipidus. Clin Exp Nephrol 7:9-17 (2003) doi:10.1007/s101570300001
